Cytoskeleton in muscle cells - Podospora bellae-mahoneyi
KEGG pathway pbel04820
Organism: Podospora bellae-mahoneyi (Eukaryotes > Fungi > Ascomycetes > Sordariomycetes)
The steps and any description are KEGG's general ones. This genome's genes are matched to them by orthology.
Only part of this genome's gene assignments is listed here.
Class: Cellular Processes > Cell motility

## Genes
  AMD1 (QC761_118790): AMP deaminase [K01490; EC 3.5.4.6]
  QC761_204620: hypothetical protein [K01539; EC 7.2.2.13]
  QC761_500750: hypothetical protein [K01539; EC 7.2.2.13]
  ENO1 (QC761_110540): phosphopyruvate hydratase [K01689; EC 4.2.1.11]
  MYO1_2 (QC761_115060): myosin heavy chain 9/10/11/14 [K10352]
  CAP1 (QC761_408830): F-actin-capping protein subunit alpha [K10364]
  CAP2 (QC761_106870): F-actin-capping protein subunit beta [K10365]
